Aminoacyl-tRNA biosynthesis - Cynoglossus semilaevis (tongue sole)
KEGG pathway csem00970
Organism: Cynoglossus semilaevis (tongue sole) (Eukaryotes > Animals > Fishes > other Teleostei)
Derived from the reference map by orthology, which does not show that the pathway is active here.
Class: Genetic Information Processing > Translation

Reactions:
* L-Tyrosine => L-Tyrosyl-tRNA(Tyr). ATP + L-Tyrosine + tRNA(Tyr) <=> AMP + Diphosphate + L-Tyrosyl-tRNA(Tyr) (R02918, EC 6.1.1.1). Catalysed by tyrosyl-tRNA synthetase: yars2 (103380342), yars1 (103394662).
* L-Alanine => L-Alanyl-tRNA. ATP + L-Alanine + tRNA(Ala) <=> AMP + Diphosphate + L-Alanyl-tRNA (R03038, EC 6.1.1.7). Catalysed by alanyl-tRNA synthetase: aars1 (103379501), aars2 (103383282).
* L-Arginine => L-Arginyl-tRNA(Arg). ATP + L-Arginine + tRNA(Arg) <=> AMP + Diphosphate + L-Arginyl-tRNA(Arg) (R03646, EC 6.1.1.19). Catalysed by arginyl-tRNA synthetase: rars2 (103381231), rars1 (103395599).
* L-Asparagine => L-Asparaginyl-tRNA(Asn). ATP + L-Asparagine + tRNA(Asn) <=> AMP + Diphosphate + L-Asparaginyl-tRNA(Asn) (R03648, EC 6.1.1.22). Catalysed by asparaginyl-tRNA synthetase: nars2 (103377841), nars1 (103389055).
* L-Asparaginyl-tRNA(Asn) => L-Aspartyl-tRNA(Asn). L-Asparaginyl-tRNA(Asn) + L-Glutamate + Orthophosphate + ADP <=> L-Aspartyl-tRNA(Asn) + L-Glutamine + ATP + H2O (R04212, EC 6.3.5.6). Catalysed by aspartyl-tRNA(Asn)/glutamyl-tRNA(Gln) amidotransferase subunit A: qrsl1 (103378189); aspartyl-tRNA(Asn)/glutamyl-tRNA(Gln) amidotransferase subunit B: gatb (103383618); aspartyl-tRNA(Asn)/glutamyl-tRNA(Gln) amidotransferase subunit C: gatc (103397324).
* L-Cysteine => L-Cysteinyl-tRNA(Cys). ATP + L-Cysteine + tRNA(Cys) <=> AMP + Diphosphate + L-Cysteinyl-tRNA(Cys) (R03650, EC 6.1.1.16). Catalysed by cysteinyl-tRNA synthetase: cars1 (103379217), cars2 (103389584).
* L-Glutamine => Glutaminyl-tRNA. ATP + L-Glutamine + tRNA(Gln) <=> AMP + Diphosphate + Glutaminyl-tRNA (R03652, EC 6.1.1.18). Catalysed by glutaminyl-tRNA synthetase: qars1 (103385512).
* Glutaminyl-tRNA => L-Glutamyl-tRNA(Gln). Glutaminyl-tRNA + L-Glutamate + Orthophosphate + ADP <=> L-Glutamyl-tRNA(Gln) + L-Glutamine + ATP + H2O (R03905, EC 6.3.5.7). Catalysed by aspartyl-tRNA(Asn)/glutamyl-tRNA(Gln) amidotransferase subunit A: qrsl1; aspartyl-tRNA(Asn)/glutamyl-tRNA(Gln) amidotransferase subunit B: gatb; aspartyl-tRNA(Asn)/glutamyl-tRNA(Gln) amidotransferase subunit C: gatc.
* Glycine => Glycyl-tRNA(Gly). ATP + Glycine + tRNA(Gly) <=> AMP + Diphosphate + Glycyl-tRNA(Gly) (R03654, EC 6.1.1.14). Catalysed by glycyl-tRNA synthetase: gars1 (103377215), 103377216.
* L-Histidine => L-Histidyl-tRNA(His). ATP + L-Histidine + tRNA(His) <=> AMP + Diphosphate + L-Histidyl-tRNA(His) (R03655, EC 6.1.1.21). Catalysed by histidyl-tRNA synthetase: hars (103390514).
* L-Isoleucine => L-Isoleucyl-tRNA(Ile). ATP + L-Isoleucine + tRNA(Ile) <=> AMP + Diphosphate + L-Isoleucyl-tRNA(Ile) (R03656, EC 6.1.1.5). Catalysed by isoleucyl-tRNA synthetase: iars2 (103377142), iars1 (103386365).
* L-Leucine => L-Leucyl-tRNA. ATP + L-Leucine + tRNA(Leu) <=> AMP + Diphosphate + L-Leucyl-tRNA (R03657, EC 6.1.1.4). Catalysed by leucyl-tRNA synthetase: lars2 (103388476), lars1b (103394851).
* L-Lysine => L-Lysyl-tRNA. ATP + L-Lysine + tRNA(Lys) <=> AMP + Diphosphate + L-Lysyl-tRNA (R03658, EC 6.1.1.6). Catalysed by lysyl-tRNA synthetase, class II: kars1 (103398419).
* L-Methionine => L-Methionyl-tRNA. ATP + L-Methionine + tRNA(Met) <=> AMP + Diphosphate + L-Methionyl-tRNA (R03659, EC 6.1.1.10). Catalysed by methionyl-tRNA synthetase: mars1 (103386390), mars2 (103390582).
* L-Methionyl-tRNA + 10-Formyltetrahydrofolate <=> Tetrahydrofolate + N-Formylmethionyl-tRNA (R03940, EC 2.1.2.9). Catalysed by methionyl-tRNA formyltransferase: mtfmt (103379021).
* L-Phenylalanine => L-Phenylalanyl-tRNA(Phe). ATP + L-Phenylalanine + tRNA(Phe) <=> AMP + Diphosphate + L-Phenylalanyl-tRNA(Phe) (R03660, EC 6.1.1.20). Catalysed by phenylalanyl-tRNA synthetase alpha chain: fars2 (103377280), farsa (103393649); phenylalanyl-tRNA synthetase beta chain: farsb (103377824).
* L-Proline => L-Prolyl-tRNA(Pro). ATP + L-Proline + tRNA(Pro) <=> AMP + Diphosphate + L-Prolyl-tRNA(Pro) (R03661, EC 6.1.1.15). Catalysed by prolyl-tRNA synthetase: pars2 (103395111); bifunctional glutamyl/prolyl-tRNA synthetase: eprs1 (103379294).
* L-Serine => L-Seryl-tRNA(Ser). ATP + L-Serine + tRNA(Ser) <=> AMP + Diphosphate + L-Seryl-tRNA(Ser) (R03662, EC 6.1.1.11). Catalysed by seryl-tRNA synthetase: sars2 (103378261), sars1 (103384636).
* L-Threonine => L-Threonyl-tRNA(Thr). ATP + L-Threonine + tRNA(Thr) <=> AMP + Diphosphate + L-Threonyl-tRNA(Thr) (R03663, EC 6.1.1.3). Catalysed by threonyl-tRNA synthetase: tars3 (103379320), tars2 (103388286), tars1 (103397920).
* L-Tryptophan => L-Tryptophanyl-tRNA(Trp). ATP + L-Tryptophan + tRNA(Trp) <=> AMP + Diphosphate + L-Tryptophanyl-tRNA(Trp) (R03664, EC 6.1.1.2). Catalysed by tryptophanyl-tRNA synthetase: wars1 (103377835), wars2 (103391995), 103399041.
* L-Valine => L-Valyl-tRNA(Val). ATP + L-Valine + tRNA(Val) <=> AMP + Diphosphate + L-Valyl-tRNA(Val) (R03665, EC 6.1.1.9). Catalysed by valyl-tRNA synthetase: vars1 (103387983), 103394329.
* L-Aspartate => L-Aspartyl-tRNA(Asp). tRNA(Asp) + L-Aspartate + ATP <=> L-Aspartyl-tRNA(Asp) + Diphosphate + AMP (R05577, EC 6.1.1.12). Catalysed by aspartyl-tRNA synthetase: dars2 (103396547); aspartyl-tRNA synthetase: dars1 (103392312).
* L-Glutamate => L-Glutamyl-tRNA(Glu). tRNA(Glu) + L-Glutamate + ATP <=> L-Glutamyl-tRNA(Glu) + Diphosphate + AMP (R05578, EC 6.1.1.17). Catalysed by glutamyl-tRNA synthetase: ears2 (103383267); bifunctional glutamyl/prolyl-tRNA synthetase: eprs1.
* L-Serine => L-Seryl-tRNA(Sec). ATP + L-Serine + tRNA(Sec) <=> AMP + Diphosphate + L-Seryl-tRNA(Sec) (R08218, EC 6.1.1.11). Catalysed by seryl-tRNA synthetase: sars2, sars1.
* L-Seryl-tRNA(Sec) => O-Phosphoseryl-tRNA(Sec). L-Seryl-tRNA(Sec) + ATP <=> O-Phosphoseryl-tRNA(Sec) + ADP (R08223, EC 2.7.1.164). Catalysed by O-phosphoseryl-tRNA(Sec) kinase: pstk (103381954).
* O-Phosphoseryl-tRNA(Sec) => L-Selenocysteinyl-tRNA(Sec). O-Phosphoseryl-tRNA(Sec) + Selenophosphoric acid + H2O <=> L-Selenocysteinyl-tRNA(Sec) + 2 Orthophosphate (R08224, EC 2.9.1.2). Catalysed by O-phospho-L-seryl-tRNASec:L-selenocysteinyl-tRNA synthase: sepsecs (103390481).
